Organism: Davidia involucrata
Source: MapMan bin assignment (PLAZA 5.0)

Genes assigned to this bin (2):
- Dinv19580
- Dinv42470

MapMan bin: Protein homeostasis > ubiquitin-proteasome system > ubiquitin-fold protein conjugation > RUB/NEDD8 conjugation (neddylation) > RUB ligase E3 activities > RUB ligase E3 protein (DCN1)
Identifier: 19.2.2.3.4.2
Parent bin: Protein homeostasis > ubiquitin-proteasome system > ubiquitin-fold protein conjugation > RUB/NEDD8 conjugation (neddylation) > RUB ligase E3 activities
